Responses to stimuli: abiotic stimuli and stresses

Organism: Oryza australiensis
Source: Plant Reactome R-OAU-8932729; GO: response to stimulus (GO:0050896)

Inferred computationally, by protein orthology, from the curated rice pathway; names of forms and residue numbers follow that pathway's proteins.

Child pathways:
- Response to cold temperature
- Response to phosphate deficiency
- Response to Drought
- Flowering under drought stress
- Response to heavy metals
- Response to salinity
- Gravitropism under normal or artificial gravity environments

Genes (sub-pathways included) (306): AuLcomp1010667_c0_seq1, AuLcomp10680_c0_seq1, AuLcomp1071642_c0_seq1, AuLcomp10774_c0_seq1, AuLcomp10778_c0_seq1, AuLcomp10927_c0_seq1, AuLcomp10928_c0_seq1, AuLcomp10997_c0_seq1, AuLcomp10997_c0_seq2, AuLcomp10997_c0_seq3, AuLcomp10997_c0_seq4, AuLcomp10997_c0_seq5, AuLcomp1115853_c0_seq1, AuLcomp11243_c0_seq1, AuLcomp11243_c0_seq2, AuLcomp11246_c0_seq1, AuLcomp11246_c0_seq2, AuLcomp11246_c0_seq4, AuLcomp11246_c0_seq5, AuLcomp1129_c0_seq1, AuLcomp1129_c0_seq2, AuLcomp11309_c0_seq1, AuLcomp11309_c0_seq2, AuLcomp1130_c0_seq1, AuLcomp1130_c0_seq10, AuLcomp1130_c0_seq11, AuLcomp1130_c0_seq12, AuLcomp1130_c0_seq13, AuLcomp1130_c0_seq14, AuLcomp1130_c0_seq15, AuLcomp1130_c0_seq16, AuLcomp1130_c0_seq17, AuLcomp1130_c0_seq18, AuLcomp1130_c0_seq2, AuLcomp1130_c0_seq3, AuLcomp1130_c0_seq4, AuLcomp1130_c0_seq5, AuLcomp1130_c0_seq6, AuLcomp1130_c0_seq7, AuLcomp1130_c0_seq8, AuLcomp1130_c0_seq9, AuLcomp11311_c0_seq1, AuLcomp11311_c0_seq2, AuLcomp117543_c0_seq1, AuLcomp117677_c0_seq1, AuLcomp11813_c0_seq1, AuLcomp11813_c0_seq2, AuLcomp11813_c0_seq3, AuLcomp11814_c0_seq1, AuLcomp11814_c0_seq2, AuLcomp120274_c0_seq1, AuLcomp120358_c0_seq1, AuLcomp12109_c0_seq1, AuLcomp12110_c0_seq1, AuLcomp12133_c0_seq1, AuLcomp1237_c0_seq1, AuLcomp1240_c0_seq1, AuLcomp1241_c0_seq1, AuLcomp12458_c0_seq1, AuLcomp12459_c2_seq1, AuLcomp1316950_c0_seq1, AuLcomp131811_c0_seq1, AuLcomp131811_c0_seq2, AuLcomp132011_c0_seq1, AuLcomp132011_c0_seq2, AuLcomp1366_c0_seq1, AuLcomp1366_c0_seq2, AuLcomp1367_c0_seq1, AuLcomp142638_c0_seq1, AuLcomp142936_c0_seq1, AuLcomp146041_c0_seq1, AuLcomp1461_c0_seq1, AuLcomp1461_c0_seq2, AuLcomp150508_c0_seq1, AuLcomp150768_c0_seq1, AuLcomp15182_c0_seq1, AuLcomp15183_c0_seq1, AuLcomp15231_c0_seq1, AuLcomp15237_c0_seq1, AuLcomp153426_c0_seq1, AuLcomp153460_c0_seq1, AuLcomp154589_c0_seq1, AuLcomp154785_c0_seq1, AuLcomp15589_c0_seq1, AuLcomp15589_c0_seq2, AuLcomp158_c0_seq1, AuLcomp159_c0_seq1, AuLcomp1689_c0_seq1, AuLcomp17501_c1_seq2, AuLcomp17501_c1_seq3, AuLcomp1772_c0_seq1, AuLcomp1773_c0_seq1, AuLcomp185288_c0_seq5, AuLcomp18711_c0_seq1, AuLcomp18711_c0_seq2, AuLcomp18723_c0_seq1, AuLcomp18967_c0_seq1, AuLcomp18970_c0_seq1, AuLcomp1934_c0_seq1, AuLcomp1935_c0_seq1, AuLcomp19539_c0_seq1, AuLcomp19542_c0_seq1, AuLcomp2035_c0_seq1, AuLcomp2038_c0_seq1, AuLcomp205040_c0_seq1, AuLcomp20516_c0_seq2, AuLcomp205209_c0_seq1, AuLcomp20520_c0_seq2, AuLcomp2120_c0_seq1, AuLcomp2121_c0_seq1, AuLcomp21507_c0_seq2, AuLcomp21515_c0_seq2, AuLcomp22011_c0_seq1, AuLcomp22011_c0_seq2, AuLcomp22011_c0_seq3, AuLcomp22011_c0_seq4, AuLcomp22011_c0_seq5, AuLcomp22011_c0_seq6, AuLcomp22011_c0_seq7, AuLcomp22011_c0_seq8, AuLcomp22019_c0_seq1, AuLcomp22019_c0_seq2, AuLcomp22019_c0_seq3, AuLcomp22019_c0_seq4, AuLcomp221529_c0_seq1, AuLcomp2217_c0_seq1, AuLcomp2217_c0_seq2, AuLcomp2217_c0_seq3, AuLcomp2217_c0_seq4, AuLcomp2217_c0_seq5, AuLcomp222089_c0_seq1, AuLcomp226596_c0_seq1, AuLcomp226596_c0_seq2, AuLcomp226596_c0_seq3, AuLcomp226596_c0_seq4, AuLcomp226596_c0_seq5, AuLcomp226899_c0_seq2, AuLcomp226899_c0_seq3, AuLcomp226899_c0_seq6, AuLcomp22797_c0_seq1, AuLcomp231837_c0_seq1, AuLcomp23562_c0_seq1, AuLcomp23568_c0_seq1, AuLcomp23826_c0_seq1, AuLcomp23826_c0_seq2, AuLcomp23826_c0_seq3, AuLcomp23829_c0_seq1, AuLcomp23829_c0_seq2, AuLcomp238823_c0_seq1, AuLcomp2389_c0_seq3, AuLcomp239075_c0_seq1, AuLcomp2390_c0_seq3, AuLcomp24176_c0_seq1, AuLcomp24176_c0_seq2, AuLcomp247727_c0_seq1, AuLcomp247902_c0_seq1, AuLcomp2519_c0_seq2, AuLcomp2520_c0_seq2, AuLcomp252207_c0_seq1, AuLcomp252636_c0_seq1, AuLcomp25346_c0_seq1, AuLcomp2544_c0_seq1, AuLcomp2545_c0_seq1, AuLcomp27069_c0_seq1, AuLcomp27078_c0_seq1, AuLcomp28098_c0_seq2, AuLcomp28104_c0_seq2, AuLcomp28471_c0_seq1, AuLcomp28471_c0_seq2, AuLcomp28471_c0_seq3, AuLcomp28471_c0_seq4, AuLcomp28471_c0_seq5, AuLcomp28471_c0_seq6, AuLcomp28486_c0_seq1, AuLcomp28486_c0_seq2, AuLcomp28486_c0_seq3, AuLcomp28486_c0_seq4, AuLcomp292933_c0_seq1, AuLcomp29294_c0_seq1, AuLcomp29304_c0_seq1, AuLcomp294966_c0_seq1, AuLcomp30781_c0_seq1, AuLcomp30781_c0_seq2, AuLcomp30781_c0_seq3, AuLcomp30781_c0_seq4, AuLcomp30781_c0_seq5, AuLcomp30781_c0_seq6, AuLcomp30781_c0_seq7, AuLcomp30781_c0_seq8, AuLcomp3083_c0_seq1, AuLcomp316852_c0_seq1, AuLcomp319171_c0_seq1, AuLcomp32080_c0_seq1, AuLcomp32097_c0_seq1, AuLcomp3412_c0_seq1, AuLcomp34335_c0_seq1, AuLcomp34340_c0_seq2, AuLcomp34342_c0_seq1, AuLcomp34342_c0_seq2, AuLcomp34346_c0_seq1, AuLcomp34699_c0_seq1, AuLcomp34699_c0_seq2, AuLcomp354270_c0_seq1, AuLcomp355444_c0_seq1, AuLcomp355740_c0_seq1, AuLcomp35827_c0_seq1, AuLcomp35847_c0_seq1, AuLcomp36367_c0_seq1, AuLcomp3656_c0_seq1, AuLcomp3657_c0_seq1, AuLcomp37050_c0_seq1, AuLcomp37050_c0_seq3, AuLcomp37068_c0_seq1, AuLcomp37068_c0_seq3, AuLcomp37500_c0_seq1, AuLcomp385750_c0_seq3, AuLcomp385750_c0_seq4, AuLcomp385750_c0_seq5, AuLcomp38995_c0_seq1, AuLcomp39010_c0_seq1, AuLcomp392822_c0_seq1, AuLcomp392822_c0_seq3, AuLcomp392822_c0_seq4, AuLcomp392822_c0_seq6, AuLcomp40256_c0_seq1, AuLcomp40266_c0_seq1, AuLcomp40805_c0_seq1, AuLcomp411013_c0_seq1, AuLcomp411229_c0_seq1, AuLcomp421833_c0_seq1, AuLcomp422259_c0_seq1, AuLcomp472018_c0_seq1, AuLcomp47215_c0_seq1, AuLcomp472789_c0_seq1, AuLcomp5339_c0_seq1, AuLcomp5341_c0_seq1, AuLcomp601_c0_seq1, AuLcomp6139_c0_seq1, AuLcomp6139_c0_seq2, AuLcomp6140_c0_seq1, AuLcomp6140_c0_seq2, AuLcomp633_c0_seq1, AuLcomp63409_c0_seq1, AuLcomp634_c0_seq1, AuLcomp64819_c0_seq1, AuLcomp64819_c0_seq2, AuLcomp64854_c0_seq1, AuLcomp64854_c0_seq2, AuLcomp6548_c0_seq1, AuLcomp6549_c0_seq1, AuLcomp66509_c0_seq2, AuLcomp66532_c0_seq2, AuLcomp6912_c0_seq1, AuLcomp6913_c0_seq1, AuLcomp691786_c0_seq1, AuLcomp691_c0_seq1, AuLcomp692_c0_seq1, AuLcomp692_c0_seq2, AuLcomp699775_c0_seq1, AuLcomp7001_c0_seq1, AuLcomp7001_c0_seq2, AuLcomp7002_c0_seq1, AuLcomp7002_c0_seq2, AuLcomp703303_c0_seq1, AuLcomp7150_c0_seq1, AuLcomp7153_c0_seq1, AuLcomp7366_c0_seq1, AuLcomp7366_c0_seq3, AuLcomp7367_c0_seq1, AuLcomp7367_c0_seq3, AuLcomp7367_c0_seq6, AuLcomp737050_c0_seq1, AuLcomp74421_c0_seq1, AuLcomp7600_c0_seq1, AuLcomp7601_c0_seq1, AuLcomp767_c0_seq1, AuLcomp768_c0_seq1, AuLcomp77888_c0_seq1, AuLcomp77905_c0_seq1, AuLcomp8523_c0_seq1, AuLcomp8526_c0_seq1, AuLcomp85423_c0_seq2, AuLcomp85441_c0_seq2, AuLcomp87009_c0_seq2, AuLcomp873266_c0_seq1, AuLcomp87731_c0_seq1, AuLcomp87731_c0_seq2, AuLcomp87793_c0_seq1, AuLcomp87793_c0_seq2, AuLcomp878457_c0_seq1, AuLcomp8791_c0_seq1, AuLcomp8795_c0_seq1, AuLcomp9233_c0_seq1, AuLcomp9235_c0_seq1, AuLcomp9296_c0_seq1, AuLcomp9297_c0_seq1, AuLcomp9505_c1_seq13, AuLcomp9677_c0_seq1, AuLcomp9678_c0_seq1, AuLcomp982562_c0_seq1, AuLcomp9866_c0_seq1, AuLcomp9869_c0_seq1, AuLcomp98977_c0_seq1, AuLcomp98977_c0_seq2, AuLcomp99090_c0_seq1, AuLcomp99090_c0_seq2
Oryza sativa Japonica Group genes: CPK13, CPK5, RBOHE, RBOHF